Lipid metabolism > lipid trafficking > peroxisomal fatty acid transporter (PXA1)
Allium sativum, MapMan bin assignment (PLAZA 5.0)

Identifier: 5.8.4
Parent bin: Lipid metabolism > lipid trafficking

Genes assigned to this bin (1):
- Asa7G04321
